Transport, extracellular in Bacillus farraginis DSM 16013
Subsystem of EMBL GEMs Bacillus farraginis DSM 16013, a genome-scale metabolic model of Bacillus farraginis DSM 16013. It holds 45 reactions and 42 genes.
The model file names no subsystems; reactions are grouped by the subsystem or pathway that their identifiers have in BiGG, VMH, KEGG or MetaCyc, so a group may be only a fragment of its pathway.

1. 4 aminobutyrate reversible transport in via proton symport (ABUTt2r)
   4-Aminobutanoate [extracellular space] + H+ [extracellular space] <=> 4-Aminobutanoate [cytosol] + H+ [cytosol]
   Genes: WP_058004349.1

2. Acetoacetate transport via proton symport (ACACt2)
   Acetoacetate [extracellular space] + H+ [extracellular space] <=> Acetoacetate [cytosol] + H+ [cytosol]
   Genes: WP_058005743.1

3. Acetaldehyde reversible transport (ACALDt)
   Acetaldehyde [extracellular space] <=> Acetaldehyde [cytosol]
   Genes: none (spontaneous)

4. N-acetylneuraminate proton symport (ACNAMt2)
   N-Acetylneuraminate [extracellular space] + H+ [extracellular space] => N-Acetylneuraminate [cytosol] + H+ [cytosol]
   Genes: WP_058005339.1 or WP_058005873.1

5. L alanine reversible transport via proton symport (ALAt2r)
   L-Alanine [extracellular space] + H+ [extracellular space] <=> L-Alanine [cytosol] + H+ [cytosol]
   Genes: WP_058003800.1 or WP_058005204.1 or WP_058005914.1 or WP_058006400.1

6. Alanine-Sodium symporter (ALAt4)
   L-Alanine [extracellular space] + Sodium [extracellular space] => L-Alanine [cytosol] + Sodium [cytosol]
   Genes: WP_058005914.1

7. D arabinose reversible transport (ARAB_Dt)
   D Arabinose [extracellular space] <=> D Arabinose [cytosol]

8. L arganine reversible transport via proton symport (ARGt2r)
   L-Arginine [extracellular space] + H+ [extracellular space] => L-Arginine [cytosol] + H+ [cytosol]
   Genes: WP_058006157.1

9. ARGtiDF (ARGt5r)
   L-Arginine [extracellular space] <=> L-Arginine [cytosol]
   Genes: WP_058004646.1

10. Butyrate transport via proton symport, reversible (BUTt2r)
   Butyrate (n-C4:0) [extracellular space] + H+ [extracellular space] <=> Butyrate (n-C4:0) [cytosol] + H+ [cytosol]
   Genes: WP_058005743.1

11. Benzoate transport (diffusion) (BZt)
   Benzoate [extracellular space] <=> Benzoate [cytosol]
   Genes: none (spontaneous)

12. Lysine/Cadaverine antiporter (CADVt)
   1,5-Diaminopentane [cytosol] + H+ [extracellular space] + L-Lysine [extracellular space] => H+ [cytosol] + L-Lysine [cytosol] + 1,5-Diaminopentane [extracellular space]

13. LYStiDF (LYSt5r)
   L-Lysine [extracellular space] <=> L-Lysine [cytosol]
   Genes: WP_058004646.1

14. Choline transport via proton symport (CHLt2)
   Choline [extracellular space] + H+ [extracellular space] <=> Choline [cytosol] + H+ [cytosol]

15. CO2 transporter via diffusion (CO2t)
   CO2 [extracellular space] <=> CO2 [cytosol]
   Genes: none (spontaneous)

16. Carnitine/butyrobetaine antiporter (CRNt7)
   Gamma-butyrobetaine [cytosol] + L-Carnitine [extracellular space] => L-Carnitine [cytosol] + Gamma-butyrobetaine [extracellular space]

17. Deoxycytidine transport in via proton symport (DCYTt2)
   Deoxycytidine [extracellular space] + H+ [extracellular space] => Deoxycytidine [cytosol] + H+ [cytosol]
   Genes: WP_058003989.1 or WP_058004627.1

18. D lactate transport via proton symport (D_LACt2)
   H+ [extracellular space] + D-Lactate [extracellular space] <=> H+ [cytosol] + D-Lactate [cytosol]

19. Deoxyribose transport via ABC system (DRIBabc)
   ATP [cytosol] + H2O [cytosol] + Deoxyribose [extracellular space] => ADP [cytosol] + H+ [cytosol] + Phosphate [cytosol] + Deoxyribose [cytosol]
   Genes: WP_058003747.1 and WP_058003748.1 and WP_058003749.1 and WP_058003750.1

20. Ethanolamine transport via diffusion  extracellular (ETHAt)
   Ethanolamine [extracellular space] <=> Ethanolamine [cytosol]

21. Glycerol transport via channel (GLYCt)
   Glycerol [cytosol] <=> Glycerol [extracellular space]
   Genes: WP_058003037.1

22. Glycine reversible transport via proton symport (GLYt2r)
   Glycine [extracellular space] + H+ [extracellular space] <=> Glycine [cytosol] + H+ [cytosol]
   Genes: WP_058005073.1 or WP_058005914.1

23. Guanine reversible transport via proton symport (GUAt2r)
   Guanine [extracellular space] + H+ [extracellular space] => Guanine [cytosol] + H+ [cytosol]
   Genes: WP_058005053.1 or WP_058006751.1

24. H2O transport via diffusion (H2Ot)
   H2O [extracellular space] <=> H2O [cytosol]
   Genes: none (spontaneous)

25. H2St
   Hydrogen sulfide [extracellular space] <=> Hydrogen sulfide [cytosol]
   Genes: none (spontaneous)

26. Hypoxanthine reversible transport via proton symport (HXANt2r)
   H+ [extracellular space] + Hypoxanthine [extracellular space] => H+ [cytosol] + Hypoxanthine [cytosol]
   Genes: WP_058005053.1 or WP_058006751.1

27. Potassium reversible transport  via proton symport (Kt2r)
   H+ [extracellular space] + Potassium [extracellular space] => H+ [cytosol] + Potassium [cytosol]
   Genes: WP_058002490.1 or WP_058006564.1 or (WP_058002433.1 and WP_058002490.1) or (WP_058006561.1 and WP_058006562.1)

28. L lysine reversible transport via proton symport (LYSt2r)
   H+ [extracellular space] + L-Lysine [extracellular space] => H+ [cytosol] + L-Lysine [cytosol]
   Genes: WP_058004170.1

29. Sodium proton antiporter  HNA is 11 (NAt3_1)
   Sodium [cytosol] + H+ [extracellular space] => H+ [cytosol] + Sodium [extracellular space]
   Genes: WP_058002267.1 or WP_058003117.1 or WP_058003214.1 or WP_058004826.1 or WP_058005368.1

30. Ammonia reversible transport (NH4t)
   Ammonium [extracellular space] <=> Ammonium [cytosol]
   Genes: WP_058004028.1 (can also be spontaneous)

31. NMN permease (NMNP)
   NMN [extracellular space] => NMN [cytosol]

32. NO transport (diffusion) (NOt)
   Nitric oxide [extracellular space] <=> Nitric oxide [cytosol]

33. O2 transport  diffusion (O2t)
   O2 [extracellular space] <=> O2 [cytosol]
   Genes: none (spontaneous)

34. Ornithine transport via diffusion (ORNt)
   Ornithine [extracellular space] <=> Ornithine [cytosol]
   Genes: WP_058004646.1

35. Phosphate reversible transport via symport (PIt2r)
   H+ [extracellular space] + Phosphate [extracellular space] <=> H+ [cytosol] + Phosphate [cytosol]
   Genes: WP_058004968.1

36. Pantothenate reversible transport via proton symport (PNTOt2)
   H+ [extracellular space] + (R)-Pantothenate [extracellular space] <=> H+ [cytosol] + (R)-Pantothenate [cytosol]
   Genes: WP_058003684.1

37. Pantothenate sodium symporter (PNTOt4)
   Sodium [extracellular space] + (R)-Pantothenate [extracellular space] <=> Sodium [cytosol] + (R)-Pantothenate [cytosol]
   Genes: WP_058004358.1

38. L proline reversible transport via proton symport (PROt2r)
   H+ [extracellular space] + L-Proline [extracellular space] <=> H+ [cytosol] + L-Proline [cytosol]
   Genes: WP_058004508.1 or WP_058005873.1 or WP_058006394.1

39. Na+/Proline-L symporter (PROt4)
   Sodium [extracellular space] + L-Proline [extracellular space] => Sodium [cytosol] + L-Proline [cytosol]
   Genes: WP_058003380.1 or WP_058004617.1

40. L-serine via sodium symport (SERt4)
   Sodium [extracellular space] + L-Serine [extracellular space] => Sodium [cytosol] + L-Serine [cytosol]
   Genes: WP_058005349.1

41. Spermidine transport out via proton antiport (SPMDt3)
   Spermidine [cytosol] + H+ [extracellular space] => H+ [cytosol] + Spermidine [extracellular space]
   Genes: WP_058004536.1

42. Succinate transport via proton symport (SUCCt2r)
   H+ [extracellular space] + Succinate [extracellular space] <=> H+ [cytosol] + Succinate [cytosol]
   Genes: WP_058005069.1

43. Thiamine transport in via proton symport (THMt2)
   H+ [extracellular space] + Thiamin [extracellular space] => H+ [cytosol] + Thiamin [cytosol]

44. L-threonine  via sodium symport (THRt4)
   Sodium [extracellular space] + L-Threonine [extracellular space] => Sodium [cytosol] + L-Threonine [cytosol]
   Genes: WP_058005349.1

45. Uridine transport in via proton symport (URIt2)
   H+ [extracellular space] + Uridine [extracellular space] => H+ [cytosol] + Uridine [cytosol]
   Genes: WP_058003989.1 or WP_058004627.1